Organism: Anopheles maculatus. Proteins placed by automatic annotation (unreviewed entries).

Sub-pathway: pyridoxine 5'-phosphate from D-erythrose 4-phosphate
Step 3 of 5: phosphoserine transaminase (EC 2.6.1.52). Genes: AMAM019444 (A0A182T4G6)
  O-phospho-L-serine + 2-oxoglutarate = 3-phosphooxypyruvate + L-glutamate [RHEA:14329]

Pathway: pyridoxine 5'-phosphate biosynthesis (cofactor biosynthesis) in Anopheles maculatus.
